Cellular respiration > oxidative phosphorylation > cytochrome c oxidase complex > core components > component COX5c
Dioscorea dumetorum, MapMan bin assignment (PLAZA 5.0)

Identifier: 2.4.5.1.5
Parent bin: Cellular respiration > oxidative phosphorylation > cytochrome c oxidase complex > core components

Genes assigned to this bin (3):
- DDU058G0025
- DDU479G0265
- DDU524G0505
